Organism: Lupinus albus
Source: MapMan bin assignment (PLAZA 5.0)

Component POLD1 (1):
Lalb_Chr23g0272641

Component POLD2 (1):
Lalb_Chr15g0079011

Component POLD3 (2):
Lalb_Chr20g0109181, Lalb_Chr25g0285731

Component POLD4 (1):
Lalb_Chr07g0189121

MapMan bin: Cell cycle organisation > DNA replication > elongation > DNA polymerase delta complex
Identifier: 13.2.3.2
Parent bin: Cell cycle organisation > DNA replication > elongation
Child terms with annotated genes: Cell cycle organisation > DNA replication > elongation > DNA polymerase delta complex > component POLD1 (1); Cell cycle organisation > DNA replication > elongation > DNA polymerase delta complex > component POLD2 (1); Cell cycle organisation > DNA replication > elongation > DNA polymerase delta complex > component POLD3 (2); Cell cycle organisation > DNA replication > elongation > DNA polymerase delta complex > component POLD4 (1)
